Path2Models BMID000000140610: Glucosinolate biosynthesis
Organism: Schizophyllum commune (strain H4-8 / FGSC 9210)
3 reactions and 1 gene.
The model assigns no subsystems; reactions are grouped by the KEGG pathway of their KEGG reaction, so a group may be only a fragment of its pathway. Arrows are two-way because the pipeline did not curate directions.

1. L-Valine:2-oxoglutarate aminotransferase (MNXR32586_i), EC 2.6.1.42, 2.6.1.6
   3-methyl-2-oxobutanoate + L-glutamate <=> L-valine zwitterion + 2-oxoglutarate  (intracellular)
   Genes: SCHCODRAFT_02612826

2. L-Isoleucine:2-oxoglutarate aminotransferase (MNXR31743_i), EC 2.6.1.42, 2.6.1.67
   2-oxoglutarate + L-isoleucine zwitterion <=> (S)-3-methyl-2-oxovalerate + L-glutamate  (intracellular)
   Genes: SCHCODRAFT_02612826

3. L-Leucine:2-oxoglutarate aminotransferase (MNXR31792_i), EC 2.6.1.42, 2.6.1.6, 2.6.1.67
   4-methyl-2-oxopentanoate + L-glutamate <=> L-leucine zwitterion + 2-oxoglutarate  (intracellular)
   Genes: SCHCODRAFT_02612826